Organism: Marchantia polymorpha
Source: MapMan bin assignment (MapMan store resource 538)

Genes assigned to this bin (1):
- mapoly0135s0025

MapMan bin: Protein biosynthesis > translation initiation > Pre-Initiation Complex (PIC) module > eIF2 Met-tRNA binding factor activity > eIF2 Met-tRNA binding factor complex > eIF2-alpha component activity > kinase co-activator (ILITHYIA/GCN1)
Identifier: 17.3.1.2.1.1.3
Parent bin: Protein biosynthesis > translation initiation > Pre-Initiation Complex (PIC) module > eIF2 Met-tRNA binding factor activity > eIF2 Met-tRNA binding factor complex > eIF2-alpha component activity
